Pathway: beta-Lactam resistance - Sphingomonas psychrotolerans
KEGG pathway sphc01501
Organism: Sphingomonas psychrotolerans (Prokaryotes > Bacteria > Alphaproteobacteria > Sphingomonas)
Projected from a reference pathway through KEGG orthologs, so not all of it need apply to this organism.
Class: Human Diseases > Drug resistance: antimicrobial

Interactions and regulation (reference wiring, genes placed by orthology)
- Key: -> activation, -| inhibition, => induced expression, =| repressed expression, --- binding, -+- dissociation, ..> indirect effect, -/- lost interaction, ... state change.
- UDPMurNAc(oyl-L-Ala-D-gamma-Glu-L-Lys-D-Ala-D-Ala) -| CVN68_06390 [ampR]
- CVN68_07910 [nagZ] -| CVN68_19545 [blaI]/CVN68_21060 [blaI] (indirect effect)
- CVN68_19545 [blaI]/CVN68_21060 [blaI] =| CVN68_12430 [penP]/CVN68_16655 [penP]
- CVN68_12430 [penP]/CVN68_16655 [penP] -| beta-Lactam antibiotics
- beta-Lactam antibiotics -| CVN68_12775 [mrcA]/CVN68_14925 [mrcA]/CVN68_15850 [mrcA]; mrdA; CVN68_08020 [ftsI]; the complex of CVN68_09605 [acrB]/CVN68_10675 [acrB]/CVN68_13335 [acrB] + CVN68_09610 [acrA]/CVN68_10670 [acrA]/CVN68_13340 [acrA] + CVN68_02570 [tolC] group (CVN68_02570 [tolC], CVN68_04715 [tolC], CVN68_10680 [oprM], CVN68_13945 [oprM]); CVN68_03770 [abcA]
- beta-Lactam antibiotics -> CVN68_05100 [ampG]/CVN68_12145 [ampG] (indirect effect)
- beta-Lactam antibiotics -> CVN68_21065 [blaR1]
- CVN68_21065 [blaR1] -| CVN68_19545 [blaI]/CVN68_21060 [blaI]
- CVN68_05100 [ampG]/CVN68_12145 [ampG] -> CVN68_07910 [nagZ] (indirect effect)
- CVN68_07910 [nagZ] -| CVN68_06390 [ampR] (indirect effect)
- CVN68_01295 [bla2] -| beta-Lactam antibiotics

Genes
- CVN68_05100: MFS transporter [K08218]
- CVN68_12145: permease [K08218]
- CVN68_07910: beta-N-acetylhexosaminidase [K01207; EC 3.2.1.52]
- CVN68_06390: LysR family transcriptional regulator [K17850]
- CVN68_21065: peptidase M56 [K02172]
- CVN68_19545: CopY family transcriptional regulator [K02171]
- CVN68_21060: CopY family transcriptional repressor [K02171]
- CVN68_12430: class A beta-lactamase [K17836; EC 3.5.2.6]
- CVN68_16655: serine hydrolase [K17836; EC 3.5.2.6]
- CVN68_02180: RNA ligase RtcB family protein [K18148]
- CVN68_09610: efflux RND transporter periplasmic adaptor subunit [K03585]
- CVN68_10670: efflux transporter periplasmic adaptor subunit [K03585]
- CVN68_13340: efflux RND transporter periplasmic adaptor subunit [K03585]
- CVN68_09605: RND transporter [K18138]
- CVN68_10675: hydrophobe/amphiphile efflux-1 family RND transporter [K18138]
- CVN68_13335: ABC transporter permease [K18138]
- CVN68_10680: transporter [K18139]
- CVN68_13945: multidrug transporter [K18139]
- CVN68_02570: TolC family protein [K12340]
- CVN68_04715: hypothetical protein [K12340]
- CVN68_03770: multidrug ABC transporter permease [K18104; EC 7.6.2.2]
- CVN68_12775: penicillin-binding protein [K05366; EC 2.4.99.28, 3.4.16.4]
- CVN68_14925: penicillin-binding protein [K05366; EC 2.4.99.28, 3.4.16.4]
- CVN68_15850: penicillin-binding protein [K05366; EC 2.4.99.28, 3.4.16.4]
- mrdA (CVN68_05680): penicillin-binding protein 2 [K05515; EC 3.4.16.4]
- CVN68_08020: peptidoglycan glycosyltransferase [K03587; EC 3.4.16.4]
- CVN68_01295: subclass B3 metallo-beta-lactamase [K17837; EC 3.5.2.6]
- CVN68_19550: hypothetical protein

Modules complete in this genome
- beta-Lactam resistance, Bla system (M00627)
